Photosynthesis > photophosphorylation > photosystem I > PS-I complex > component PsaC
Lactuca sativa, MapMan bin assignment (PLAZA 5.0)

Identifier: 1.1.4.2.3
Parent bin: Photosynthesis > photophosphorylation > photosystem I > PS-I complex

Genes assigned to this bin (1):
- Lsat_1_v5_gn_1_14180
